Metabolic network rhea_YARLI of Yarrowia lipolytica (strain CLIB 122 / E 150) (Yeast) (Candida lipolytica): one group of reactions.

- methylisocitrate lyase: (2S,3R)-3-hydroxybutane-1,2,3-tricarboxylate <=> pyruvate + succinate [generic compartment 1]. Genes: ICL1 or YALI0F31999g
- orotidine-5'-phosphate decarboxylase: orotidine 5'-phosphate + H(+) <=> UMP + CO2 [generic compartment 1]. Genes: URA3
- isocitrate lyase: D-threo-isocitrate <=> succinate + glyoxylate [generic compartment 1]. Genes: ICL1

Group: Lyases: carbon-carbon lyases (EC 4.1)
